# RNA processing > ribonuclease activities > protein-only ribonuclease (RNase P)

Organism: Trifolium pratense
Source: MapMan bin assignment (PLAZA 5.0)

Genes assigned to this bin (4):
TPR.G9422, TPR.G37147, TPR.G23471, TPR.G32953

Identifier: 16.6.2
Parent bin: RNA processing > ribonuclease activities
